Organism: Equus caballus

Ligands in cell-cell communication lists:
1. CLCF1: listed by ConnectomeDB2025; inferred from the human pair; PMID 11285233, 11294841
2. CNTF: listed by ConnectomeDB2025; inferred from the human pair; PMID 16051226, 7810882, 8627290
3. CRLF1: listed by ConnectomeDB2025; inferred from the human pair; PMID 10966616, 23355913

Receptor: CNTFR